Pathway: Pinene, camphor and geraniol degradation - Streptantibioticus cattleyicolor NRRL 8057 = DSM 46488
KEGG pathway sct00907
Organism: Streptantibioticus cattleyicolor NRRL 8057 = DSM 46488 (Prokaryotes > Bacteria > Actinomycetota > Streptantibioticus)
Derived from the reference map by orthology, which does not show that the pathway is active here.
Class: Metabolism > Metabolism of terpenoids and polyketides

Reactions
  3-Hydroxy-3-(4-methylpent-3-en-1-yl)glutaryl-CoA => 7-Methyl-3-oxo-6-octenoyl-CoA. 3-Hydroxy-3-(4-methylpent-3-en-1-yl)glutaryl-CoA <=> 7-Methyl-3-oxo-6-octenoyl-CoA + Acetate (R08090, EC 4.1.3.4). Catalysed by hydroxymethylglutaryl-CoA lyase: yngG (SCAT_1856).
  7-Methyl-3-oxo-6-octenoyl-CoA => 5-Methylhex-4-enoyl-CoA. 7-Methyl-3-oxo-6-octenoyl-CoA + CoA <=> 5-Methylhex-4-enoyl-CoA + Acetyl-CoA (R08091, EC 2.3.1.16). Catalysed by acetyl-CoA acyltransferase: phaA (SCAT_1443), paaJ (SCAT_4684), pcaF (SCAT_5622).
  (2E)-5-Methylhexa-2,4-dienoyl-CoA => 3-Hydroxy-5-methylhex-4-enoyl-CoA. (2E)-5-Methylhexa-2,4-dienoyl-CoA + H2O <=> 3-Hydroxy-5-methylhex-4-enoyl-CoA (R08093, EC 4.2.1.17). Catalysed by enoyl-CoA hydratase: echA (SCAT_4265); 3-hydroxyacyl-CoA dehydrogenase / enoyl-CoA hydratase / 3-hydroxybutyryl-CoA epimerase: SCAT_5103.
  3-Hydroxy-5-methylhex-4-enoyl-CoA => 5-Methyl-3-oxo-4-hexenoyl-CoA. 3-Hydroxy-5-methylhex-4-enoyl-CoA + NAD+ <=> 5-Methyl-3-oxo-4-hexenoyl-CoA + NADH + H+ (R08094, EC 1.1.1.35). Catalysed by 3-hydroxyacyl-CoA dehydrogenase / enoyl-CoA hydratase / 3-hydroxybutyryl-CoA epimerase: SCAT_5103.
  5-Methyl-3-oxo-4-hexenoyl-CoA => 3-Methylcrotonyl-CoA. 5-Methyl-3-oxo-4-hexenoyl-CoA + CoA <=> 3-Methylcrotonyl-CoA + Acetyl-CoA (R08095, EC 2.3.1.16). Catalysed by acetyl-CoA acyltransferase: phaA, paaJ, pcaF.
  cis-2-Methyl-5-isopropylhexa-2,5-dienoyl-CoA => 3-Hydroxy-2,6-dimethyl-5-methylene-heptanoyl-CoA. cis-2-Methyl-5-isopropylhexa-2,5-dienoyl-CoA + H2O <=> 3-Hydroxy-2,6-dimethyl-5-methylene-heptanoyl-CoA (R06411, EC 4.2.1.17). Catalysed by enoyl-CoA hydratase: echA; 3-hydroxyacyl-CoA dehydrogenase / enoyl-CoA hydratase / 3-hydroxybutyryl-CoA epimerase: SCAT_5103.
  trans-2-Methyl-5-isopropylhexa-2,5-dienoyl-CoA => 3-Hydroxy-2,6-dimethyl-5-methylene-heptanoyl-CoA. trans-2-Methyl-5-isopropylhexa-2,5-dienoyl-CoA + H2O <=> 3-Hydroxy-2,6-dimethyl-5-methylene-heptanoyl-CoA (R06412, EC 4.2.1.17). Catalysed by enoyl-CoA hydratase: echA; 3-hydroxyacyl-CoA dehydrogenase / enoyl-CoA hydratase / 3-hydroxybutyryl-CoA epimerase: SCAT_5103.
